L-histidine biosynthesis in Tritonibacter horizontis

Class: Amino-acid biosynthesis. Proteins placed by automatic annotation (unreviewed entries).

Sub-pathway: L-histidine from 5-phospho-alpha-D-ribose 1-diphosphate
Step 1 of 9: ATP phosphoribosyltransferase (EC 2.4.2.17). Genes: hisG (TRIHO_00390, A0A132C3A6)
  1-(5-phospho-beta-D-ribosyl)-ATP + diphosphate = 5-phospho-alpha-D-ribose 1-diphosphate + ATP [RHEA:18473]
Step 2 of 9: phosphoribosyl-ATP diphosphatase (EC 3.6.1.31). Genes: hisE (TRIHO_46130, A0A132BS04)
  1-(5-phospho-beta-D-ribosyl)-ATP + H2O = 1-(5-phospho-beta-D-ribosyl)-5'-AMP + diphosphate + H(+) [RHEA:22828]
Step 3 of 9: phosphoribosyl-AMP cyclohydrolase (EC 3.5.4.19); phosphoribosyl-ATP diphosphatase (EC 3.6.1.31). Genes: hisI (TRIHO_24880, A0A132BVW3)
  1-(5-phospho-beta-D-ribosyl)-5'-AMP + H2O = 1-(5-phospho-beta-D-ribosyl)-5-[(5-phospho-beta-D-ribosylamino)methylideneamino]imidazole-4-carboxamide [RHEA:20049]
  1-(5-phospho-beta-D-ribosyl)-ATP + H2O = 1-(5-phospho-beta-D-ribosyl)-5'-AMP + diphosphate + H(+) [RHEA:22828]
Step 4 of 9: 1-(5-phosphoribosyl)-5-[(5-phosphoribosylamino)methylideneamino]imidazole-4-carboxamide isomerase (EC 5.3.1.16). Genes: hisA_2 (TRIHO_33890, A0A132BTK6), hisA_1 (TRIHO_14170, A0A132BZC4)
  1-(5-phospho-beta-D-ribosyl)-5-[(5-phospho-beta-D-ribosylamino)methylideneamino]imidazole-4-carboxamide = 5-[(5-phospho-1-deoxy-D-ribulos-1-ylimino)methylamino]-1-(5-phospho-beta-D-ribosyl)imidazole-4-carboxamide [RHEA:15469]
Step 5 of 9: imidazole glycerol-phosphate synthase (EC 4.3.2.10). Genes: hisF (TRIHO_46120, A0A132BQ19)
  5-[(5-phospho-1-deoxy-D-ribulos-1-ylimino)methylamino]-1-(5-phospho-beta-D-ribosyl)imidazole-4-carboxamide + L-glutamine = D-erythro-1-(imidazol-4-yl)glycerol 3-phosphate + 5-amino-1-(5-phospho-beta-D-ribosyl)imidazole-4-carboxamide + L-glutamate + H(+) [RHEA:24793]
Step 5 of 9: imidazole glycerol-phosphate synthase (EC 4.3.2.10); glutaminase (EC 3.5.1.2). Genes: hisH1 (TRIHO_14140, A0A132C053)
  5-[(5-phospho-1-deoxy-D-ribulos-1-ylimino)methylamino]-1-(5-phospho-beta-D-ribosyl)imidazole-4-carboxamide + L-glutamine = D-erythro-1-(imidazol-4-yl)glycerol 3-phosphate + 5-amino-1-(5-phospho-beta-D-ribosyl)imidazole-4-carboxamide + L-glutamate + H(+) [RHEA:24793]
  L-glutamine + H2O = L-glutamate + NH4(+) [RHEA:15889]
Step 6 of 9: imidazoleglycerol-phosphate dehydratase (EC 4.2.1.19). Genes: hisB (TRIHO_14110, A0A132BZC5)
  D-erythro-1-(imidazol-4-yl)glycerol 3-phosphate = 3-(imidazol-4-yl)-2-oxopropyl phosphate + H2O [RHEA:11040]
Step 7 of 9: histidinol-phosphate transaminase (EC 2.6.1.9). Genes: hisC2_2 (TRIHO_39000, A0A132BS79)
  L-histidinol phosphate + 2-oxoglutarate = 3-(imidazol-4-yl)-2-oxopropyl phosphate + L-glutamate [RHEA:23744]
Step 8 of 9: histidinol-phosphatase (EC 3.1.3.15). Genes: hisN (TRIHO_16060, A0A132C0A8)
  L-histidinol phosphate + H2O = L-histidinol + phosphate [RHEA:14465]
Step 9 of 9: histidinol dehydrogenase (EC 1.1.1.23). Genes: hisD (TRIHO_08790, A0A132C0X8)
  L-histidinol + 2 NAD(+) + H2O = L-histidine + 2 NADH + 3 H(+) [RHEA:20641]
